CTP biosynthesis via de novo pathway in Rhodococcus spongiicola

Class: Pyrimidine metabolism. Proteins placed by automatic annotation (unreviewed entries).

Sub-pathway: UDP from UMP (UMPK route)
Step 1 of 1: UMP kinase (EC 2.7.4.22). Genes: pyrH (EF834_11185, A0A438AY55)
  UMP + ATP = UDP + ADP [RHEA:24400]

Sub-pathway: CTP from UDP
Step 2 of 2: CTP synthase (glutamine hydrolyzing) (EC 6.3.4.2). Genes: pyrG (EF834_08310, A0A438AWY5)
  UTP + L-glutamine + ATP + H2O = CTP + L-glutamate + ADP + phosphate + 2 H(+) [RHEA:26426]
  UTP + NH4(+) + ATP = CTP + ADP + phosphate + 2 H(+) [RHEA:16597]
  L-glutamine + H2O = L-glutamate + NH4(+) [RHEA:15889]
